Organism: Dictyobacter vulcani. Proteins placed by automatic annotation (unreviewed entries).

Sub-pathway: glycine from L-serine
Step 1 of 1: glycine hydroxymethyltransferase (EC 2.1.2.1). Genes: glyA (KDW_34900, A0A5J4KHT0)
  (6R)-5,10-methylene-5,6,7,8-tetrahydrofolate + glycine + H2O = (6S)-5,6,7,8-tetrahydrofolate + L-serine [RHEA:15481]

Pathway: glycine biosynthesis (amino-acid biosynthesis) in Dictyobacter vulcani.
